Organism: Lactuca sativa
Source: MapMan bin assignment (PLAZA 5.0)

Genes assigned to this bin (6):
Lsat_1_v5_gn_5_191240, Lsat_1_v5_gn_5_71820, Lsat_1_v5_gn_7_84660, Lsat_1_v5_gn_8_164281, Lsat_1_v5_gn_8_22601, Lsat_1_v5_gn_9_5680

MapMan bin: Protein biosynthesis > ribosome biogenesis > large ribosomal subunit (LSU) > LSU proteome > component RPL22
Identifier: 17.1.2.1.22
Parent bin: Protein biosynthesis > ribosome biogenesis > large ribosomal subunit (LSU) > LSU proteome
